Organism: Tenacibaculum pelagium. Proteins placed by automatic annotation (unreviewed entries).

Sub-pathway: glycine from L-serine
Step 1 of 1: glycine hydroxymethyltransferase (EC 2.1.2.1). Genes: glyA (H3Z83_00945, A0A839AJ17)
  (6R)-5,10-methylene-5,6,7,8-tetrahydrofolate + glycine + H2O = (6S)-5,6,7,8-tetrahydrofolate + L-serine [RHEA:15481]

Pathway: glycine biosynthesis (amino-acid biosynthesis) in Tenacibaculum pelagium.
